A KEGG organism pathway
Organism: Spongiibacter sp. IMCC21906 (Prokaryotes > Bacteria > other Gammaproteobacteria > Spongiibacter)
The steps and any description are KEGG's general ones. This genome's genes are matched to them by orthology.

[Genes]
* IMCC21906_02395: ribosomal protein S1 [K02945]
* IMCC21906_02643: ribosomal protein S2 [K02967]
* IMCC21906_00922: ribosomal protein S3, bacterial type [K02982]
* IMCC21906_00939: ribosomal protein S4, bacterial/organelle type [K02986]
* IMCC21906_00933: ribosomal protein S5, bacterial/organelle type [K02988]
* IMCC21906_02879: ribosomal protein S6 [K02990]
* IMCC21906_00912: ribosomal protein S7, bacterial/organelle [K02992]
* IMCC21906_00930: ribosomal protein S8 [K02994]
* IMCC21906_01197: ribosomal protein S9 [K02996]
* IMCC21906_00915: ribosomal protein S10, bacterial/organelle [K02946]
* IMCC21906_00938: 30S ribosomal protein S11 [K02948]
* IMCC21906_00911: ribosomal protein S12, bacterial/organelle [K02950]
* IMCC21906_00937: 30S ribosomal protein S13 [K02952]
* IMCC21906_00929: ribosomal protein S14 [K02954]
* IMCC21906_03117: ribosomal protein S15 [K02956]
* IMCC21906_01862: ribosomal protein S16 [K02959]
* IMCC21906_00925: 30S ribosomal protein S17 [K02961]
* IMCC21906_02878: ribosomal protein S18 [K02963]
* IMCC21906_00920: ribosomal protein S19, bacterial/organelle [K02965]
* IMCC21906_00960: ribosomal protein S20 [K02968]
* IMCC21906_01668: SSU ribosomal protein S21P [K02970]
* IMCC21906_00906: ribosomal protein L1 [K02863]
* IMCC21906_00919: LSU ribosomal protein L2P [K02886]
* IMCC21906_00916: 50S ribosomal protein L3, bacterial [K02906]
* IMCC21906_00917: 50S ribosomal protein L4, bacterial/organelle [K02926]
* IMCC21906_00928: ribosomal protein L5 [K02931]
* IMCC21906_00931: ribosomal protein L6, bacterial type [K02933]
* IMCC21906_00908: ribosomal protein L7/L12 [K02935]
* IMCC21906_02876: ribosomal protein L9 [K02939]
* IMCC21906_00907: LSU ribosomal protein L10P [K02864]
* IMCC21906_00905: LSU ribosomal protein L11P [K02867]
* IMCC21906_01196: LSU ribosomal protein L13P [K02871]
* IMCC21906_00926: LSU ribosomal protein L14P [K02874]
* IMCC21906_00935: LSU ribosomal protein L15P [K02876]
* IMCC21906_00923: ribosomal protein L16, bacterial/organelle [K02878]
* IMCC21906_00941: ribosomal protein L17 [K02879]
* IMCC21906_00932: ribosomal protein L18, bacterial type [K02881]
* IMCC21906_01865: LSU ribosomal protein L19P [K02884]
* IMCC21906_02380: ribosomal protein L20 [K02887]
* IMCC21906_00954: ribosomal protein L21 [K02888]
* IMCC21906_00921: ribosomal protein L22, bacterial type [K02890]
* IMCC21906_00918: ribosomal protein L23 [K02892]
* IMCC21906_00927: ribosomal protein L24, bacterial/organelle [K02895]
* IMCC21906_03160: ribosomal protein L25, Ctc-form [K02897]
* IMCC21906_00955: ribosomal protein L27 [K02899]
* IMCC21906_00286: ribosomal protein L28 [K02902]
* IMCC21906_00924: ribosomal protein L29 [K02904]
* IMCC21906_00934: ribosomal protein L30, bacterial/organelle [K02907]
* IMCC21906_00658: ribosomal protein L31 [K02909]
* IMCC21906_02160: LSU ribosomal protein L32P [K02911]
* IMCC21906_00285: ribosomal protein L33 [K02913]
* IMCC21906_00429: ribosomal protein L34, bacterial type [K02914]
* IMCC21906_02381: LSU ribosomal protein L35P [K02916]
* IMCC21906_00886: 16S ribosomal RNA [K01977]
* IMCC21906_02550: 16S ribosomal RNA [K01977]
* IMCC21906_00889: 23S ribosomal RNA [K01980]
* IMCC21906_02546: 23S ribosomal RNA [K01980]
* IMCC21906_00891: 5S ribosomal RNA [K01985]
* IMCC21906_02545: 5S ribosomal RNA [K01985]

This pathway is Ribosome - Spongiibacter sp. IMCC21906.
KEGG pathway spoi03010
Class: Genetic Information Processing > Translation
